A KEGG organism pathway
Organism: Streptococcus viridans (Prokaryotes > Bacteria > Bacilli > Streptococcus)
Derived from the reference map by orthology, which does not show that the pathway is active here.

[Genes]
ligA (NCTC3166_01218): NAD-dependent DNA ligase LigA [K01972; EC 6.5.1.2]
dnaE (NCTC3166_00783): DNA-directed DNA polymerase III subunit alpha [K02337; EC 2.7.7.7]
dnaN (NCTC3166_00002): DNA-directed DNA polymerase III subunit beta [K02338; EC 2.7.7.7]
holA (NCTC3166_00704): DNA-directed DNA polymerase III subunit delta [K02340; EC 2.7.7.7]
holB (NCTC3166_01475): DNA polymerase III subunit delta' [K02341; EC 2.7.7.7]
dnaQ (NCTC3166_01749): DNA-directed DNA polymerase III subunit epsilon [K02342; EC 2.7.7.7]
dnaX (NCTC3166_00819): DNA polymerase III, gamma/tau subunit DnaX [K02343; EC 2.7.7.7]
hexA (NCTC3166_01910): DNA mismatch repair protein MutS [K03555]
hexB (NCTC3166_01907): DNA mismatch repair protein MutL [K03572]
xseA (NCTC3166_00603): exodeoxyribonuclease VII large subunit [K03601; EC 3.1.11.6]
xseB (NCTC3166_00604): exodeoxyribonuclease VII small subunit [K03602; EC 3.1.11.6]
pcrA (NCTC3166_00788): ATP-dependent DNA helicase PcrA [K03657; EC 5.6.2.4]
polC_1 (NCTC3166_00356): DNA polymerase III PolC [K03763; EC 2.7.7.7]
mutS_2 (NCTC3166_01726): DNA mismatch repair protein MutS2 [K07456]
recJ (NCTC3166_00873): single-stranded-DNA-specific exonuclease [K07462; EC 3.1.-.-]

Name of this pathway: Mismatch repair - Streptococcus viridans
KEGG pathway svf03430
Class: Genetic Information Processing > Replication and repair
